Organism: Tarenaya hassleriana
Source: SpiderflowerCyc enzyme list, placed on PMN pathways by enzyme name (computationally predicted pathway/genome database)

Reaction steps:
1. H+ + ent-kaurene + dioxygen + NADPH => H2O + NADP+ + ent-kaurenol (EC 1.14.13.78)
   enzyme: ent-kaur-16-ene oxidase, encoded by LOC104803409, LOC104806957
2. ent-kaurenol + NADPH + H+ + dioxygen => ent-kaurenal + NADP+ + 2 H2O (EC 1.14.13.78)
   enzyme: ent-kaurenol 19-dehydrogenase, encoded by LOC104803409, LOC104806957
3. ent-kaurenal + NADPH + dioxygen => ent-kaur-16-en-19-oate + NADP+ + H2O (EC 1.14.13.78)
   enzyme: ent-kaurenal 19-hydroxylase, encoded by LOC104803409, LOC104806957
4. ent-kaur-16-en-19-oate + a reduced [NADPH-hemoprotein reductase] + dioxygen => steviol + an oxidized [NADPH-hemoprotein reductase] + H2O (EC 1.14.14.M48)
   no enzyme is linked to this step in the database

Genes (2): LOC104803409, LOC104806957

Pathway name: steviol biosynthesis

Identifier: PWY-7070
Pathway class: Diterpenoid Biosynthesis
Linked pathways: steviol -> steviol glucoside biosynthesis (rebaudioside A biosynthesis); ent-kaur-16-en-19-oate -> GA12 biosynthesis
Expected taxonomic range: Spermatophyta
Expected taxonomic range: Spermatophyta
References: PMID 19000919, 19131254, 18329674, 8806729, 14561506, 17397883

Summary (from the reference record of this pathway):
The diterpenoid steviol is the aglycone precursor of the sweet principles in Stevia rebaudiana representing the entry compound to the steviol glucoside biosynthesis. Steviol has been reported to show promise as cancer preventive agent in various in vitro anticancer tests [PMID 19131254], offer therapeuthic benefits through anti-inflammatory and immunomodulatory actions [PMID 19000919] and is involved in the regulation of plant growth processes [PMID 18329674] but is generally considered less efficient than the corresponding glucosides (see steviol glucoside biosynthesis (rebaudioside A biosynthesis)). The steviol biosynthesis shares at least four steps with the biosynthesis of the diterpenoid plant hormone gibberellin A12 (see GA12 biosynthesis). Therefore, the C-13 hydroxylation of ent-kaur-16-en-19-oate is not only the first committed step towards the formation of the various steviol glucosides by a number of glucosyltransferases but also an important divergence point away from the gibberellin biosynthesis. There has been some controversy with regard to the characterization of the ent-kaurenoic acid 13-hydroxylase. The enzyme was reported to have been purified to homogeneity from the stroma of Stevia rebaudiana and shown to catalyze the formation of steviol from ent-kaurenoic acid [PMID 8806729]. However, other authors, e.g. [PMID 14561506] [PMID 17397883] have argued that the nature of the reported enzyme is inconsistent with other oxidases in the pathway with regard to cell localization and that the reported N-terminal sequence used in other laboratories failed in cloning the gene or gene fragments. Instead a patent was filed from the above mentioned authors (Brandle, J., Richman, A.) that reported various genes with kaurenoic acid 13-hydroxylase activity. More research is needed to clarify the question whether or not one and/or the other of the reported genes and enzymes represent the kaurenoic acid 13-hydroxylase in question.
